Phosphatidylethanolamine biosynthesis in Maribacter arcticus

Class: Phospholipid metabolism. Proteins placed by automatic annotation (unreviewed entries).

Sub-pathway: phosphatidylethanolamine from CDP-diacylglycerol
Step 2 of 2: phosphatidylserine decarboxylase (EC 4.1.1.65). Genes: psd (SAMN05660866_03664, A0A1T5ERU5)
  a 1,2-diacyl-sn-glycero-3-phospho-L-serine + H(+) = a 1,2-diacyl-sn-glycero-3-phosphoethanolamine + CO2 [RHEA:20828]
